L-tryptophan degradation via kynurenine pathway in Candida viswanathii

Class: Amino-acid degradation. Proteins placed by automatic annotation (unreviewed entries).

Sub-pathway: L-kynurenine from L-tryptophan
Step 2 of 2: arylformamidase (EC 3.5.1.9). Genes: BNA7_0 (Cantr_09570, A0A367YCU8), BNA7_1 (Cantr_10830, A0A367YDH1)
  N-formyl-L-kynurenine + H2O = L-kynurenine + formate + H(+) [RHEA:13009]
